# Pentose and glucuronate interconversions - Acidothermus cellulolyticus
KEGG pathway ace00040
Organism: Acidothermus cellulolyticus (Prokaryotes > Bacteria > Actinomycetota > Acidothermus)
Derived from the reference map by orthology, which does not show that the pathway is active here.
Class: Metabolism > Carbohydrate metabolism

Reactions:
* UDP-glucose <=> UDP-glucuronate. UDP-glucose + H2O + 2 NAD+ <=> UDP-glucuronate + 2 NADH + 2 H+ (R00286, EC 1.1.1.22). Catalysed by UDPglucose 6-dehydrogenase: Acel_0408.
* D-Xylulose <=> D-Xylulose 5-phosphate. ATP + D-Xylulose <=> ADP + D-Xylulose 5-phosphate (R01639, EC 2.7.1.17). Catalysed by xylulokinase: Acel_2065.
* D-Glucose 1-phosphate => UDP-glucose. UTP + D-Glucose 1-phosphate <=> Diphosphate + UDP-glucose (R00289, EC 2.7.7.9). Catalysed by UTP--glucose-1-phosphate uridylyltransferase: Acel_0166.
* D-Fructuronate <=> D-Mannonate. D-Mannonate + NAD+ <=> D-Fructuronate + NADH + H+ (R02454, EC 1.1.1.57). Catalysed by fructuronate reductase: Acel_0905.
* D-Mannonate <=> 2-Dehydro-3-deoxy-D-gluconate. D-Mannonate <=> 2-Dehydro-3-deoxy-D-gluconate + H2O (R05606, EC 4.2.1.8). Catalysed by mannonate dehydratase: Acel_0048.
* 2,5-Dioxopentanoate => 2-Oxoglutarate. 2,5-Dioxopentanoate + NAD+ + H2O <=> 2-Oxoglutarate + NADH + H+ (R11768, EC 1.2.1.-). Catalysed by alpha-ketoglutaric semialdehyde dehydrogenase: Acel_0437.
* D-Xylose <=> D-Xylulose (R01432, EC 5.3.1.5). Catalysed by xylose isomerase: Acel_2064.
* Xylitol => D-Xylose. Xylitol + Oxygen <=> D-Xylose + Hydrogen peroxide (R07152, EC 1.1.3.41). Catalysed by alditol oxidase: Acel_0723.
* D-Ribulose 5-phosphate <=> D-Xylulose 5-phosphate (R01529, EC 5.1.3.1). Catalysed by ribulose-phosphate 3-epimerase: Acel_1276.
* D-Ribulose <=> D-Ribulose 5-phosphate. ATP + D-Ribulose <=> ADP + D-Ribulose 5-phosphate (R01526, EC 2.7.1.16). Catalysed by L-ribulokinase: Acel_0871.
* L-Arabinose <=> L-Ribulose (R01761, EC 5.3.1.4). Catalysed by L-arabinose isomerase: Acel_0873.
* L-Ribulose <=> L-Ribulose 5-phosphate. ATP + L-Ribulose <=> ADP + L-Ribulose 5-phosphate (R02439, EC 2.7.1.16). Catalysed by L-ribulokinase: Acel_0871.
* L-Ribulose 5-phosphate <=> D-Xylulose 5-phosphate (R05850, EC 5.1.3.4). Catalysed by L-ribulose-5-phosphate 4-epimerase: Acel_0872.
